Isomerases: intramolecular oxidoreductases (EC 5.3) in the metabolic network rhea_SCHPO of Schizosaccharomyces pombe (strain 972 / ATCC 24843) (Fission yeast)

- isopentenyl-diphosphate Delta-isomerase: dimethylallyl diphosphate <=> isopentenyl diphosphate [generic compartment 1]. Genes: idi1. EC 5.3.3.2
- phosphoribosylanthranilate isomerase: 1-(2-carboxyphenylamino)-1-deoxy-D-ribulose 5-phosphate <=> N-(5-phospho-beta-D-ribosyl)anthranilate [generic compartment 1]. Genes: trp1. EC 5.3.1.24
- 1-(5-phosphoribosyl)-5-[(5-phosphoribosylamino)methylideneamino]imidazole-4-carboxamide isomerase: 1-(5-phospho-beta-D-ribosyl)-5-[(5-phospho-beta-D-ribosylamino)methylideneamino]imidazole-4-carboxamide <=> 5-[(5-phospho-1-deoxy-D-ribulos-1-ylimino)methylamino]-1-(5-phospho-beta-D-ribosyl)imidazole-4-carboxamide [generic compartment 1]. Genes: his6. EC 5.3.1.16
- oxaloacetate tautomerase: enol-oxaloacetate <=> oxaloacetate [generic compartment 1]. Genes: oaa1. EC 5.3.2.2
- S-methyl-5-thioribose-1-phosphate isomerase: 5-(methylsulfanyl)-alpha-D-ribose 1-phosphate <=> 5-(methylsulfanyl)-D-ribulose 1-phosphate [generic compartment 1]. Genes: mri1. EC 5.3.1.23
- glucose-6-phosphate isomerase: alpha-D-glucose 6-phosphate <=> beta-D-fructose 6-phosphate [generic compartment 1]. Genes: pgi1. EC 5.3.1.9
- ribose-5-phosphate isomerase: aldehydo-D-ribose 5-phosphate <=> D-ribulose 5-phosphate [generic compartment 1]. Genes: rki1. EC 5.3.1.6
- triose-phosphate isomerase: D-glyceraldehyde 3-phosphate <=> dihydroxyacetone phosphate [generic compartment 1]. Genes: tpi1. EC 5.3.1.1
- mannose-6-phosphate isomerase: beta-D-fructose 6-phosphate <=> alpha-D-mannose 6-phosphate [generic compartment 1]. Genes: mpi1. EC 5.3.1.8
- cholestenol Delta-isomerase: episterol <=> fecosterol [generic compartment 1]. Genes: erg2. EC 5.3.3.5
